L-proline biosynthesis in Geovibrio thiophilus

Class: Amino-acid biosynthesis. Proteins placed by automatic annotation (unreviewed entries).

Sub-pathway: L-glutamate 5-semialdehyde from L-glutamate
Step 1 of 2: glutamate 5-kinase (EC 2.7.2.11). Genes: proB (EP073_09145, A0A410JZS0)
  L-glutamate + ATP = L-glutamyl 5-phosphate + ADP [RHEA:14877]
Step 2 of 2: glutamate-5-semialdehyde dehydrogenase (EC 1.2.1.41). Genes: proA (EP073_09140, A0A3R5XXD0)
  L-glutamate 5-semialdehyde + phosphate + NADP(+) = L-glutamyl 5-phosphate + NADPH + H(+) [RHEA:19541]

Sub-pathway: L-proline from L-glutamate 5-semialdehyde
Step 1 of 1: pyrroline-5-carboxylate reductase (EC 1.5.1.2). Genes: proC (EP073_07430, A0A3R6AY51)
  L-proline + NAD(+) = (S)-1-pyrroline-5-carboxylate + NADH + 2 H(+) [RHEA:14105]
  L-proline + NADP(+) = (S)-1-pyrroline-5-carboxylate + NADPH + 2 H(+) [RHEA:14109]
